A KEGG organism pathway
Organism: Nguyenibacter sp. L1 (Prokaryotes > Bacteria > Alphaproteobacteria > Nguyenibacter)
Projected from a reference pathway through KEGG orthologs, so not all of it need apply to this organism.

[Reactions]
Daidzin => Daidzein. Daidzin + H2O <=> Daidzein + beta-D-Glucose (R13051, EC 3.2.1.21). Catalysed by beta-glucosidase: QN315_03000, QN315_07250, QN315_09470.
Genistin => Genistein. Genistin + H2O <=> Genistein + beta-D-Glucose (R13052, EC 3.2.1.21). Catalysed by beta-glucosidase: QN315_03000, QN315_07250, QN315_09470.
Isoquercitrin => Quercetin. Isoquercitrin + H2O <=> Quercetin + beta-D-Glucose (R13065, EC 3.2.1.21). Catalysed by beta-glucosidase: QN315_03000, QN315_07250, QN315_09470.
Naringenin 7-O-beta-D-glucoside => Naringenin. Naringenin 7-O-beta-D-glucoside + H2O <=> Naringenin + beta-D-Glucose (R13081, EC 3.2.1.21). Catalysed by beta-glucosidase: QN315_03000, QN315_07250, QN315_09470.

Name of this pathway: Degradation of flavonoids - Nguyenibacter sp. L1
KEGG pathway ngu00946
Class: Metabolism > Biosynthesis of other secondary metabolites
